# Pentose and glucuronate interconversions - Virgibacillus dokdonensis
KEGG pathway vpn00040
Organism: Virgibacillus dokdonensis (Prokaryotes > Bacteria > Bacilli > Virgibacillus)
Projected from a reference pathway through KEGG orthologs, so not all of it need apply to this organism.
Class: Metabolism > Carbohydrate metabolism

Reactions:
* UDP-glucose <=> UDP-glucuronate. UDP-glucose + H2O + 2 NAD+ <=> UDP-glucuronate + 2 NADH + 2 H+ (R00286, EC 1.1.1.22). Catalysed by UDPglucose 6-dehydrogenase: ugd (A21D_00535).
* D-Glucose 1-phosphate => UDP-glucose. UTP + D-Glucose 1-phosphate <=> Diphosphate + UDP-glucose (R00289, EC 2.7.7.9). Catalysed by UTP--glucose-1-phosphate uridylyltransferase: gtaB (A21D_00546).
* 2,5-Dioxopentanoate => 2-Oxoglutarate. 2,5-Dioxopentanoate + NAD+ + H2O <=> 2-Oxoglutarate + NADH + H+ (R11768, EC 1.2.1.-). Catalysed by alpha-ketoglutaric semialdehyde dehydrogenase: aldHT (A21D_02342).
* D-Ribulose 5-phosphate <=> D-Xylulose 5-phosphate (R01529, EC 5.1.3.1). Catalysed by ribulose-phosphate 3-epimerase: rpe (A21D_03694).
* D-Ribulose 1-phosphate <=> Glycerone phosphate + Glycolaldehyde (R12696, EC 4.1.2.17). Catalysed by L-fuculose-phosphate aldolase: fucA_1 (A21D_00393), araD (A21D_00394), fucA_2 (A21D_01168).
